A KEGG organism pathway
Organism: Terrilactibacillus sp. S3-3 (Prokaryotes > Bacteria > Bacilli > Terrilactibacillus)
Projected from a reference pathway through KEGG orthologs, so not all of it need apply to this organism.
Only part of this genome's gene assignments is listed here.

[Reactions]
* UDP-glucose <=> UDP-glucuronate. UDP-glucose + H2O + 2 NAD+ <=> UDP-glucuronate + 2 NADH + 2 H+ (R00286, EC 1.1.1.22). Catalysed by UDPglucose 6-dehydrogenase: QS257_18755.
* D-Glucose 1-phosphate => UDP-glucose. UTP + D-Glucose 1-phosphate <=> Diphosphate + UDP-glucose (R00289, EC 2.7.7.9). Catalysed by UTP--glucose-1-phosphate uridylyltransferase: galU (QS257_18750).
* 2,5-Dioxopentanoate => 2-Oxoglutarate. 2,5-Dioxopentanoate + NAD+ + H2O <=> 2-Oxoglutarate + NADH + H+ (R11768, EC 1.2.1.-). Catalysed by alpha-ketoglutaric semialdehyde dehydrogenase: QS257_21455.
* D-Ribulose 5-phosphate <=> D-Xylulose 5-phosphate (R01529, EC 5.1.3.1). Catalysed by ribulose-phosphate 3-epimerase: rpe (QS257_13740).

Name of this pathway: Pentose and glucuronate interconversions - Terrilactibacillus sp. S3-3
KEGG pathway tei00040
Class: Metabolism > Carbohydrate metabolism
